# Tryptophan metabolism - Clostridium intestinale
KEGG pathway cint00380
Organism: Clostridium intestinale (Prokaryotes > Bacteria > Clostridia > Clostridium)
Genes are placed on KEGG's reference pathway by orthology. The organism may not use every step.
Only part of this genome's gene assignments is listed here.
Class: Metabolism > Amino acid metabolism

Reactions
- 3-Hydroxykynurenamine => 4,8-Dihydroxyquinoline. 3-Hydroxykynurenamine + Oxygen <=> 4,8-Dihydroxyquinoline + Ammonia + Hydrogen peroxide (R04907, EC 1.4.3.4). Catalysed by monoamine oxidase: HZF06_11075.
- Acetoacetyl-CoA => Acetyl-CoA. 2 Acetyl-CoA <=> CoA + Acetoacetyl-CoA (R00238, EC 2.3.1.9). Catalysed by acetyl-CoA C-acetyltransferase: HZF06_18295, HZF06_19525.
- 5-Hydroxykynurenamine => 4,6-Dihydroxyquinoline. 5-Hydroxykynurenamine + H2O + Oxygen <=> 4,6-Dihydroxyquinoline + Ammonia + Hydrogen peroxide + H2O (R04908, EC 1.4.3.4). Catalysed by monoamine oxidase: HZF06_11075.
- Serotonin => 5-Hydroxyindoleacetaldehyde. Serotonin + H2O + Oxygen <=> 5-Hydroxyindoleacetaldehyde + Ammonia + Hydrogen peroxide (R02908, EC 1.4.3.4). Catalysed by monoamine oxidase: HZF06_11075.
- Tryptamine => Indole-3-acetaldehyde. Tryptamine + H2O + Oxygen <=> Indole-3-acetaldehyde + Ammonia + Hydrogen peroxide (R02173, EC 1.4.3.4). Catalysed by monoamine oxidase: HZF06_11075.
